Organism: Cucumis sativus
Source: MapMan bin assignment (MapMan store resource 536)

Genes assigned to this bin (1):
- csav3_3g014830

MapMan bin: Amino acid metabolism > amino acid degradation > branched-chain amino acids > branched-chain alpha-keto acid dehydrogenase complex > lipoamide acyltransferase component E2
Identifier: 4.6.7.2.2
Parent bin: Amino acid metabolism > amino acid degradation > branched-chain amino acids > branched-chain alpha-keto acid dehydrogenase complex
